Organism: Triticum aestivum
Source: MapMan bin assignment (PLAZA 5.0)

Genes assigned to this bin (3):
- LOC123151102 (homogentisate 1,2-dioxygenase)
- LOC123088644 (homogentisate 1,2-dioxygenase)
- LOC123164099 (homogentisate 1,2-dioxygenase)

MapMan bin: Amino acid metabolism > degradation > aromatic amino acid > tyrosine > homogentisate dioxygenase
Identifier: 4.2.8.4.2
Parent bin: Amino acid metabolism > degradation > aromatic amino acid > tyrosine
